Starch and sucrose metabolism - Thiohalobacter sp. COW1
KEGG pathway thic00500
Organism: Thiohalobacter sp. COW1 (Prokaryotes > Bacteria > other Gammaproteobacteria > Thiohalobacter)
Projected from a reference pathway through KEGG orthologs, so not all of it need apply to this organism.
Only part of this genome's gene assignments is listed here.
Class: Metabolism > Carbohydrate metabolism

Glycogen biosynthesis, glucose-1P => glycogen/starch (module M00854, complete in this genome)
1. D-Glucose 1-phosphate => UDP-glucose. UTP + D-Glucose 1-phosphate <=> Diphosphate + UDP-glucose (R00289, EC 2.7.7.9). Catalysed by UTP--glucose-1-phosphate uridylyltransferase: TspCOW1_04870.
2. UDP-glucose => Amylose. Reaction R00292.
3. From the substrate of step 1: D-Glucose 1-phosphate => ADP-glucose. ATP + D-Glucose 1-phosphate <=> Diphosphate + ADP-glucose (R00948, EC 2.7.7.27). Catalysed by glucose-1-phosphate adenylyltransferase: glgC (TspCOW1_11190), glgC2 (TspCOW1_32260).
4. ADP-glucose => Amylose. ADP-glucose + Amylose <=> ADP + Amylose (R02421, EC 2.4.1.21). Catalysed by starch synthase: glgA (TspCOW1_16830).
5. Amylose <=> Starch (R02110, EC 2.4.1.18). Catalysed by 1,4-alpha-glucan branching enzyme: glgB (TspCOW1_11200).

Glycogen degradation, glycogen => glucose-6P (module M00855, partly present)
1. Starch => D-Glucose 1-phosphate. Starch + Orthophosphate <=> Amylose + D-Glucose 1-phosphate (R02111, EC 2.4.1.1). Catalysed by glycogen phosphorylase: glgP (TspCOW1_03000), TspCOW1_11160; 4-alpha-glucanotransferase: TspCOW1_11170.
2. D-Glucose 1-phosphate <=> D-Glucose 6-phosphate (R08639, EC 5.4.2.2). Catalysed by phosphoglucomutase: TspCOW1_02820; phosphomannomutase / phosphoglucomutase: TspCOW1_27640.

Further reactions
* D-Glucose => D-Glucose 6-phosphate. ATP + D-Glucose <=> ADP + D-Glucose 6-phosphate (R00299, EC 2.7.1.2). Catalysed by glucokinase: glk (TspCOW1_29070).
* D-Glucose 6-phosphate <=> D-Fructose 6-phosphate (R00771, EC 5.3.1.9). Catalysed by glucose-6-phosphate isomerase: pgi (TspCOW1_16800).
* Maltose => D-Glucose + Amylose. Amylose + n D-Glucose <=> n Maltose (R05196, EC 2.4.1.25). Catalysed by 4-alpha-glucanotransferase: TspCOW1_11170.
* UDP-glucose => Sucrose 6'-phosphate. UDP-glucose + D-Fructose 6-phosphate <=> UDP + Sucrose 6'-phosphate (R00766, EC 2.4.1.14). Catalysed by sucrose-phosphate synthase: sps (TspCOW1_24840).
* D-Fructose => D-Fructose 6-phosphate. ATP + D-Fructose <=> ADP + D-Fructose 6-phosphate (R00760, EC 2.7.1.4). Catalysed by fructokinase: scrK (TspCOW1_24850).
* D-Fructose + UDP-glucose => Sucrose. UDP-glucose + D-Fructose <=> UDP + Sucrose (R00806, EC 2.4.1.13). Catalysed by sucrose synthase: spsA (TspCOW1_24830).
* Sucrose => D-Fructose + Amylose. Sucrose + Amylose <=> D-Fructose + Amylose (R01823, EC 2.4.1.4). Catalysed by amylosucrase: TspCOW1_06930.

Modules complete in this genome
* Glycogen biosynthesis, glucose-1P => glycogen/starch (M00854)
